Pathway: Bacterial invasion of epithelial cells - Gambusia affinis (western mosquitofish)
KEGG pathway gaf05100
Organism: Gambusia affinis (western mosquitofish) (Eukaryotes > Animals > Fishes > other Teleostei)
The steps and any description are KEGG's general ones. This genome's genes are matched to them by orthology.
Class: Human Diseases > Infectious disease: bacterial

Many pathogenic bacteria can invade phagocytic and non-phagocytic cells and colonize them intracellularly, then become disseminated to other cells. Invasive bacteria induce their own uptake by non-phagocytic host cells (e.g. epithelial cells) using two mechanisms referred to as zipper model and trigger model. Listeria, Staphylococcus, Streptococcus, and Yersinia are examples of bacteria that enter using the zipper model. These bacteria express proteins on their surfaces that interact with cellular receptors, initiating signalling cascades that result in close apposition of the cellular membrane around the entering bacteria. Shigella and Salmonella are the examples of bacteria entering cells using the trigger model. These bacteria use type III secretion systems to inject protein effectors that interact with the actin cytoskeleton.

Interactions and regulation (reference wiring, genes placed by orthology):
Key: -> activation, -| inhibition, => induced expression, =| repressed expression, --- binding, -+- dissociation, ..> indirect effect, -/- lost interaction, ... state change.
122819437 [CDH1] group (122819437 [CDH1], 122835500 [CDH1], 122842040 [CDH1], 122842041 [CDH1], 122842043 [CDH1], si:busm1-71b9.3, 122842045 [CDH1]) -> ctnnb1/122843564 [CTNNB1]
ctnnb1/122843564 [CTNNB1] is linked to ctnna2/ctnna1 and arhgap10 (relation type not given)
arhgap10 -> actb2 group (actb2, actb1, 122828554 [ACTB_G1], 122828783 [ACTB_G1])
cbl/122844650 [CBL] ubiquitinates met
met phosphorylates gab1/122820216 [GAB1]
gab1/122820216 [GAB1] -> pik3r1 group (pik3r1, pik3r2, pik3cb, pik3cd, pik3ca, 122828562 [PIK3R1_2_3], 122838121 [PIK3R1_2_3], 122839127 [PIK3R1_2_3], 122841440 [PIK3R1_2_3], 122820037 [PIK3CA_B_D], 122820582 [PIK3CA_B_D], 122841182 [PIK3CA_B_D]); crkl/crk/122845411 [CRK]
pik3r1 group -> cdc42l group (cdc42l, cdc42, 122839609 [CDC42], 122843911 [CDC42])
cdc42l group -> waslb/si:dkey-197j19.6/122836092 [WASL]
waslb/si:dkey-197j19.6/122836092 [WASL] -> actr3b group (actr3b, arpc5b, arpc4l, arpc4, arpc3, arpc1a, arpc1b, arpc2, zgc:101810, 122842732 [ACTR2], 122827226 [ACTR3], 122840348 [ACTR3], 122840963 [ARPC5], zgc:86896)
actr3b group -> actb2 group
crkl/crk/122845411 [CRK] -> dock1
dock1 -> 122822057 [RAC1] group (122822057 [RAC1], 122823718 [RAC1], 122823719 [RAC1], 122823720 [RAC1], 122823722 [RAC1])
122822057 [RAC1] group -> wasf1/wasf2
wasf1/wasf2 -> actr3b group
src/122833419 [SRC] -> hcls1/122824161 [CTTN]; ptk2aa/122831778 [PTK2]
hcls1/122824161 [CTTN] -> dnm3a group (dnm3a, dnm3b, dnm1a, dnm2a, dnm2b, 122828600 [DNM1_3])
ptk2aa/122831778 [PTK2] -> bcar1
bcar1 phosphorylates 122834450 [PXN]
122834450 [PXN] -> actb2 group
fn1a -> itga5/itgb1a/122834150 [ITGA5]
itga5/itgb1a/122834150 [ITGA5] -> ilk/122832365 [ILK]
ilk/122832365 [ILK] phosphorylates 122834450 [PXN]
122832467 [ARHGEF26] -> rhogb/122837026 [RHOG]/122837027 [RHOG]
rhogb/122837026 [RHOG]/122837027 [RHOG] -> elmo1/elmo2/elmo3
elmo1/elmo2/elmo3 -> dock1
rhoab group (rhoab, 122822611 [RHOA], 122828136 [RHOA], 122828194 [RHOA], 122829940 [RHOA], 122833810 [RHOA], 122834583 [RHOA]) -> actb2 group
122823047 [VCL]/122842294 [VCL] -> actb2 group

Genes:
122820037: LOW QUALITY PROTEIN: phosphatidylinositol 4,5-bisphosphate 3-kinase catalytic subunit alpha isoform-like [K00922; EC 2.7.1.153]
122820582: phosphatidylinositol 4,5-bisphosphate 3-kinase catalytic subunit alpha isoform-like isoform X1 [K00922; EC 2.7.1.153]
pik3cb (122832421): phosphatidylinositol 4,5-bisphosphate 3-kinase catalytic subunit beta isoform [K00922; EC 2.7.1.153]
pik3cd (122834357): phosphatidylinositol 4,5-bisphosphate 3-kinase catalytic subunit delta isoform isoform X1 [K00922; EC 2.7.1.153]
pik3ca (122838977): phosphatidylinositol 4,5-bisphosphate 3-kinase catalytic subunit alpha isoform [K00922; EC 2.7.1.153]
122841182: phosphatidylinositol 4,5-bisphosphate 3-kinase catalytic subunit alpha isoform [K00922; EC 2.7.1.153]
122828600: dynamin-1-like isoform X1 [K01528; EC 3.6.5.5]
dnm3a (122839196): dynamin 3a isoform X1 [K01528; EC 3.6.5.5]
dnm3b (122841472): dynamin-3 [K01528; EC 3.6.5.5]
dnm1a (122846869): dynamin-1a isoform X1 [K01528; EC 3.6.5.5]
ctnnb1 (122831573): catenin beta 1 [K02105]
122843564: catenin beta 1 [K02105]
pik3r1 (122819260): phosphatidylinositol 3-kinase regulatory subunit alpha isoform X1 [K02649]
122828562: phosphatidylinositol 3-kinase regulatory subunit alpha-like isoform X1 [K02649]
122838121: phosphatidylinositol 3-kinase regulatory subunit gamma-like isoform X1 [K02649]
122839127: phosphatidylinositol 3-kinase regulatory subunit gamma-like isoform X1 [K02649]
122841440: phosphatidylinositol 3-kinase regulatory subunit gamma-like [K02649]
pik3r2 (122841509): phosphatidylinositol 3-kinase regulatory subunit beta isoform X1 [K02649]
122822057: ras-related C3 botulinum toxin substrate 1 [K04392]
122823718: rho-related protein rac1A-like isoform X1 [K04392]
122823719: ras-related C3 botulinum toxin substrate 1-like [K04392]
122823720: ras-related C3 botulinum toxin substrate 1-like [K04392]
122823722: ras-related C3 botulinum toxin substrate 1-like [K04392]
cdc42l (122830998): cell division cycle 42, like [K04393]
cdc42 (122834160): cell division control protein 42 homolog [K04393]
122839609: cell division control protein 42 homolog isoform X1 [K04393]
122843911: cell division control protein 42 homolog [K04393]
crkl (122819530): C-crk adapter molecule crk [K04438]
crk (122832221): C-crk adapter molecule crk [K04438]
122845411: C-crk adapter molecule crk [K04438]
122822611: rho-related GTP-binding protein RhoA-C [K04513]
122828136: rho-related GTP-binding protein RhoA-D isoform X1 [K04513]
122828194: rho-related GTP-binding protein RhoA-D-like [K04513]
122829940: rho-related GTP-binding protein RhoA-C-like [K04513]
rhoab (122832847): rho-related GTP-binding protein RhoA-B [K04513]
122833810: rho-related GTP-binding protein RhoA-D-like [K04513]
122834583: transforming protein RhoA [K04513]
clta (122829776): clathrin light chain A isoform X1 [K04644]
cltb (122837138): clathrin light chain B isoform X1 [K04645]
cltcl1 (122826428): clathrin heavy chain 1 isoform X1 [K04646]
122832611: clathrin heavy chain 1 isoform X1 [K04646]
cltca (122844968): clathrin, heavy chain a (Hc) isoform X1 [K04646]
cbl (122833186): E3 ubiquitin-protein ligase CBL [K04707; EC 2.3.2.27]
122844650: E3 ubiquitin-protein ligase CBL-like isoform X1 [K04707; EC 2.3.2.27]
met (122836079): hepatocyte growth factor receptor [K05099; EC 2.7.10.1]
122819437: LOW QUALITY PROTEIN: cadherin-1-like [K05689]
122835500: B-cadherin [K05689]
122842040: LOW QUALITY PROTEIN: B-cadherin-like [K05689]
122842041: B-cadherin-like isoform X1 [K05689]
122842043: B-cadherin-like isoform X1 [K05689]
si:busm1-71b9.3 (122842044): EP-cadherin [K05689]
122842045: cadherin-1-like [K05689]
ctnna2 (122829269): catenin alpha [K05691]
ctnna1 (122836565): catenin alpha [K05691]
actb2 (122822212): actin, cytoplasmic 2 [K05692]
122828554: actin, cytoplasmic 1-like [K05692]
122828783: actin, cytoplasmic 1-like [K05692]
actb1 (122828983): actin, cytoplasmic 1 [K05692]
122823047: vinculin isoform X1 [K05700]
122842294: vinculin-like isoform X1 [K05700]
122833419: proto-oncogene tyrosine-protein kinase Src-like isoform X1 [K05704; EC 2.7.10.2]
src (122834903): proto-oncogene tyrosine-protein kinase Src isoform X1 [K05704; EC 2.7.10.2]
fn1a (122840309): fibronectin 1a [K05717]
itgb1a (122824141): integrin beta-1a isoform X1 [K05719]
122831778: focal adhesion kinase 1-like isoform X1 [K05725; EC 2.7.10.2]
ptk2aa (122843807): protein tyrosine kinase 2aa isoform X1 [K05725; EC 2.7.10.2]
bcar1 (122835222): breast cancer anti-estrogen resistance 1 [K05726]
wasf2 (122843686): WAS protein family, member 2 [K05748]
wasf1 (122825270): WAS protein family, member 1 [K05753]
arpc5b (122838268): actin-related protein 2/3 complex subunit 5b [K05754]
122840963: actin-related protein 2/3 complex subunit 5-A-like [K05754]
arpc4l (122834339): actin related protein 2/3 complex, subunit 4, like [K05755]
arpc4 (122834693): actin-related protein 2/3 complex subunit 4 [K05755]
arpc3 (122847115): actin-related protein 2/3 complex subunit 3 [K05756]
zgc:86896 (122821831): actin-related protein 2/3 complex subunit 1A-A isoform X1 [K05757]
arpc1a (122828997): actin-related protein 2/3 complex subunit 1A [K05757]
arpc1b (122828998): actin-related protein 2/3 complex subunit 1B [K05757]
arpc2 (122827147): actin-related protein 2/3 complex subunit 2 [K05758]
122834450: proline-rich protein 36-like isoform X1 [K05760]
122824161: src substrate protein p85-like isoform X1 [K06106]
hcls1 (122826763): src substrate protein p85-like isoform X1 [K06106]
122832365: integrin-linked protein kinase [K06272; EC 2.7.11.1]
ilk (122845253): integrin-linked protein kinase [K06272; EC 2.7.11.1]
cav1 (122836082): caveolin-1 [K06278]
shc1 (122830934): SHC-transforming protein 1 [K06279]
itga5 (122829270): integrin alpha-5 [K06484]
122834150: integrin alpha-5-like [K06484]
122837026: rho-related GTP-binding protein RhoG-like [K07863]
122837027: rho-related GTP-binding protein RhoG-like [K07863]
rhogb (122845444): ras homolog family member Gb [K07863]
122820216: GRB2-associated-binding protein 1 [K09593]
gab1 (122829135): GRB2-associated-binding protein 1 [K09593]
elmo1 (122843693): engulfment and cell motility protein 1 [K12366]
cav4a (122833923): caveolin-2 [K12958]
122834073: caveolin-2-like [K12958]
cav2 (122836084): caveolin-2 [K12958]
cav4b (122836805): caveolin-2 isoform X1 [K12958]
cav3 (122834102): caveolin-3 [K12959]
dock1 (122823794): dedicator of cytokinesis protein 1 isoform X1 [K13708]
mad2l2 (122831043): mitotic spindle assembly checkpoint protein MAD2B [K13728]
arhgap10 (122829820): LOW QUALITY PROTEIN: rho GTPase-activating protein 10 [K13736]
122825102: CD2-associated protein isoform X1 [K13738]
122832467: rho guanine nucleotide exchange factor 26-like isoform X1 [K13744]
septin12 (122821322): uncharacterized protein sept12 isoform X1 [K16938]
122822449: neuronal-specific septin-3-like isoform X1 [K16938]
122829274: neuronal-specific septin-3-like isoform X1 [K16938]
sept3 (122829446): neuronal-specific septin-3 [K16938]
122837368: septin-8-A-like isoform X1 [K16939]
septin6 (122837478): septin-6 isoform X1 [K16939]
septin8a (122845388): septin-8-A [K16939]
zgc:63587 (122826576): septin-2 [K16942]
septin2 (122840568): septin-2 isoform X1 [K16942]
zgc:101810 (122820144): actin-related protein 2 [K17260]
122842732: actin-related protein 2-B isoform X1 [K17260]
shc2 (122838868): SHC-transforming protein 2 [K17447]
shc3 (122819636): SHC-transforming protein 3 [K17448]
122841451: SHC-transforming protein 4 [K17449]
actr3b (122823931): actin-related protein 3B isoform X1 [K18584]
122827226: actin-related protein 3 [K18584]
122840348: actin-related protein 3-B [K18584]
elmo2 (122833430): engulfment and cell motility protein 2 [K18985]
elmo3 (122835098): engulfment and cell motility protein 3 [K19241]
dnm2a (122821458): dynamin-3 isoform X1 [K23484; EC 3.6.5.5]
dnm2b (122829710): dynamin-2 isoform X1 [K23484; EC 3.6.5.5]
waslb (122826570): WASP like actin nucleation promoting factor b isoform X1 [K23612]
si:dkey-197j19.6 (122834691): neural Wiskott-Aldrich syndrome protein [K23612]
122836092: neural Wiskott-Aldrich syndrome protein-like [K23612]
